GABRA4: predicted functional interactions
Reactome functional interaction network. Organism: Homo sapiens.

- GABRA4 has a predicted functional interaction (classifier score) with GABRD (0.96).